MapMan bin: Protein biosynthesis > ribosome biogenesis > large ribosomal subunit (LSU) > LSU proteome > component RPL30
Species: Panicum hallii
Database: MapMan bin assignment (PLAZA 5.0)
Identifier: 17.1.2.1.31
Parent bin: Protein biosynthesis > ribosome biogenesis > large ribosomal subunit (LSU) > LSU proteome

Genes assigned to this bin (2):
- Pahal.3G234000
- Pahal.5G412700
